Proteasome - Tuber melanosporum
KEGG pathway tml03050
Organism: Tuber melanosporum (Eukaryotes > Fungi > Ascomycetes > Pezizomycetes)
The steps and any description are KEGG's general ones. This genome's genes are matched to them by orthology.
Class: Genetic Information Processing > Folding, sorting and degradation

[Genes]
- GSTUM_00010515001: hypothetical protein [K03033]
- GSTUM_00001672001: hypothetical protein [K06693]
- GSTUM_00005364001: hypothetical protein [K03035]
- GSTUM_00008267001: hypothetical protein [K03036]
- GSTUM_00010525001: hypothetical protein [K03037]
- GSTUM_00009364001: hypothetical protein [K03038]
- GSTUM_00007453001: hypothetical protein [K03039]
- GSTUM_00004807001: hypothetical protein [K03030]
- GSTUM_00003768001: hypothetical protein [K03031]
- GSTUM_00003253001: hypothetical protein [K10881]
- GSTUM_00000481001: hypothetical protein [K03029]
- GSTUM_00003152001: hypothetical protein [K03028]
- GSTUM_00003388001: hypothetical protein [K03032]
- GSTUM_00001019001: hypothetical protein [K06691]
- GSTUM_00009774001: hypothetical protein [K03061]
- GSTUM_00004268001: hypothetical protein [K03062]
- GSTUM_00000006001: hypothetical protein [K03066]
- GSTUM_00003902001: hypothetical protein [K03064]
- GSTUM_00011030001: hypothetical protein [K03065]
- GSTUM_00008234001: hypothetical protein [K03063]
- GSTUM_00000653001: hypothetical protein [K06699]
- GSTUM_00009930001: hypothetical protein [K02730; EC 3.4.25.1]
- GSTUM_00008777001: hypothetical protein [K02726; EC 3.4.25.1]
- GSTUM_00006985001: hypothetical protein [K02728; EC 3.4.25.1]
- GSTUM_00011705001: hypothetical protein [K02731; EC 3.4.25.1]
- GSTUM_00000405001: hypothetical protein [K02729; EC 3.4.25.1]
- GSTUM_00010410001: hypothetical protein [K02725; EC 3.4.25.1]
- GSTUM_00002160001: hypothetical protein [K02727; EC 3.4.25.1]
- GSTUM_00002908001: hypothetical protein [K02738; EC 3.4.25.1]
- GSTUM_00008002001: hypothetical protein [K02739; EC 3.4.25.1]
- GSTUM_00011947001: hypothetical protein [K02735; EC 3.4.25.1]
- GSTUM_00008014001: hypothetical protein [K02734; EC 3.4.25.1]
- GSTUM_00000238001: hypothetical protein [K02737; EC 3.4.25.1]
- GSTUM_00002926001: hypothetical protein [K02732; EC 3.4.25.1]
- GSTUM_00000459001: hypothetical protein [K02736; EC 3.4.25.1]
- GSTUM_00008849001: hypothetical protein [K11599]
